A KEGG organism pathway
Organism: Limosilactobacillus allomucosae (Prokaryotes > Bacteria > Bacilli > Limosilactobacillus)
The steps and any description are KEGG's general ones. This genome's genes are matched to them by orthology.
Only part of this genome's gene assignments is listed here.

## Reactions
  D-Glucose 1-phosphate => dTDP-glucose. dTTP + D-Glucose 1-phosphate <=> Diphosphate + dTDP-glucose (R02328, EC 2.7.7.24). Catalysed by glucose-1-phosphate thymidylyltransferase: rfbA (ABC765_00460).
  dTDP-glucose => dTDP-4-oxo-6-deoxy-D-glucose. dTDP-glucose <=> dTDP-4-oxo-6-deoxy-D-glucose + H2O (R06513, EC 4.2.1.46). Catalysed by dTDP-glucose 4,6-dehydratase: rfbB (ABC765_00470), rfbB (ABC765_08820).

The pathway described above: Acarbose and validamycin biosynthesis - Limosilactobacillus allomucosae
KEGG pathway lalo00525
Class: Metabolism > Biosynthesis of other secondary metabolites
